LPS lipid A biosynthesis in Pantoea coffeiphila

Class: Bacterial outer membrane biogenesis. Proteins placed by automatic annotation (unreviewed entries).

Member: UDP-N-acetylglucosamine diphosphorylase (EC 2.7.7.23); glucosamine-1-phosphate N-acetyltransferase (EC 2.3.1.157). Genes: glmU (CQW29_24165, A0A2S9I506)
  N-acetyl-alpha-D-glucosamine 1-phosphate + UTP + H(+) = UDP-N-acetyl-alpha-D-glucosamine + diphosphate [RHEA:13509]
  alpha-D-glucosamine 1-phosphate + acetyl-CoA = N-acetyl-alpha-D-glucosamine 1-phosphate + CoA + H(+) [RHEA:13725]
